Fatty Acid Metabolism in Steroidobacter denitrificans DSM 18526
Subsystem of EMBL GEMs Steroidobacter denitrificans DSM 18526, a genome-scale metabolic model of Steroidobacter denitrificans DSM 18526. It holds 3 reactions and 4 genes.
The model file names no subsystems; reactions are grouped by the subsystem or pathway that their identifiers have in BiGG, VMH, KEGG or MetaCyc, so a group may be only a fragment of its pathway.

- ATP + 7 CoA + 6 FAD + 6 H2O + 6 NAD+ + Tetradecanoate (n-C14:0) -> 7 Acetyl-CoA + AMP + 6 FADH2 + 6 H+ + 6 NADH + Diphosphate in the cytosol. Fatty acid oxidation (tetradecanoate), encoded by WP_066917847.1 and WP_066918034.1 and WP_066922123.1 and WP_066923521.1.
- ATP + 8 CoA + 7 FAD + 7 H2O + Hexadecanoate (n-C16:0) + 7 NAD+ -> 8 Acetyl-CoA + AMP + 7 FADH2 + 7 H+ + 7 NADH + Diphosphate in the cytosol. Fatty acid oxidation (n-C16:0), encoded by WP_066917847.1 and WP_066918034.1 and WP_066922123.1 and WP_066923521.1.
- ATP + 9 CoA + 8 FAD + 8 H2O + 8 NAD+ + Octadecanoate (n-C18:0) -> 9 Acetyl-CoA + AMP + 8 FADH2 + 8 H+ + 8 NADH + Diphosphate in the cytosol. Fatty acid oxidation (octadecanoate), encoded by WP_066917847.1 and WP_066918034.1 and WP_066922123.1 and WP_066923521.1.